Reactions with no subsystem in Trichodesmium erythraeum IMS101
Subsystem of EMBL GEMs Trichodesmium erythraeum IMS101, a genome-scale metabolic model of Trichodesmium erythraeum IMS101. It holds 13 reactions and 9 genes.

1. L-alanine dehydrogenase (ALAD_syn), EC 1.4.1.1
   H+ + NADH + Ammonium + Pyruvate => L-Alanine + H2O + NAD+  (cytosol)
   Genes: WP_011612647.1

2. Biomass reaction (Growth)
   0.000215957 10-Formyltetrahydrofolate + 0.497466 L-Alanine + 0.000215957 S-Adenosyl-L-methionine + 0.286451 L-Arginine + 0.233442 L-Asparagine + 0.233442 L-Aspartate + 52.4155 ATP + 0.00504062 Calcium + 0.00504062 Chloride + 0.000557809 CoA + 9.68419e-05 Co2+ + 0.129292 CTP + 0.000686609 Cu2+ + 0.0886878 L-Cysteine + 0.0253397 DATP + 0.0261638 DCTP + 0.0261638 DGTP + 0.0253397 DTTP + 0.000215957 FAD + 0.00650293 Fe2+ + 0.00756142 Fe3+ + 0.254849 L-Glutamine + 0.254849 L-Glutamate + 0.59329 Glycine + 0.208303 GTP + 47.0666 H2O + 0.0917461 L-Histidine + 0.281354 L-Isoleucine + 0.189029 Potassium + 0.436303 L-Leucine + 0.332324 L-Lysine + 0.148832 L-Methionine + 0.00840103 Magnesium + 0.000215957 5,10-Methylenetetrahydrofolate + 0.000669178 Mn2+ + 9.68419e-05 Menaquinol 8 + 0.00177318 NAD+ + 0.000432883 NADP+ + 0.179414 L-Phenylalanine + 0.214074 L-Proline + 0.000215957 Pyridoxal 5'-phosphate + 0.000215957 Riboflavin + 0.208977 L-Serine + 0.004201 Sulfate + 0.000215957 5,6,7,8-Tetrahydrofolate + 0.000215957 Thiamine diphosphate + 0.245675 L-Threonine + 0.0550478 L-Tryptophan + 0.133541 L-Tyrosine + 0.0968419 Undecaprenyl-diphospho-N-acetylmuramoyl-(N-acetylglucosamine)-L-ala-D-glu-meso-2,6-diaminopimeloyl-D-ala-D-ala + 0.139553 UTP + 0.409798 L-Valine + 0.000330231 Zinc => 52.2462 ADP + 52.2462 H+ + 52.242 Phosphate + 0.749462 Diphosphate  (cytosol)

3. Cysteine transaminase irreversible (CYSTAi), EC 2.6.1.3
   L-Glutamate + Mercaptopyruvate => 2-Oxoglutarate + L-Cysteine  (cytosol)

4. Cysteine lyase (nadph) (CYSLY3)
   L-Cysteine + H+ + NADPH => L-Alanine + Hydrogen sulfide + NADP+  (cytosol)
   Genes: WP_011610073.1

5. NAD(P)H-flavin oxidoreductase (FLDO), EC 1.5.1.39
   Reduced FMN + NADP+ => FMN + H+ + NADPH  (cytosol)
   Genes: WP_044137626.1

6. Glutaredoxin reductase (GRXR), EC 1.8.4.2
   Glutaredoxin (oxidized) + 2 Reduced glutathione => Glutaredoxin (reduced) + Oxidized glutathione  (cytosol)
   Genes: WP_011610507.1 or WP_011613417.1 or WP_011613539.1

7. Acetohydroxy acid isomeroreductase (KARA1i), EC 1.1.1.86
   (S)-2-Acetolactate + H+ + NADPH => (R)-2,3-Dihydroxy-3-methylbutanoate + NADP+  (cytosol)
   Genes: WP_011613653.1

8. KDOCT, EC 2.7.7.38
   CTP + 3-Deoxy-D-manno-2-octulosonate => CMP-3-deoxy-D-manno-octulosonate + Diphosphate  (cytosol)

9. Nicotinate phosphoribosyltransferase (NCTPPRT)
   Nicotinate D-ribonucleotide + Diphosphate <=> H+ + Nicotinate + 5-Phospho-alpha-D-ribose 1-diphosphate  (cytosol)
   Genes: WP_011610189.1

10. Pyruvate synthase (POR_2)
   CoA + Pyruvate + Ferredoxin (oxidized form 4:2) <=> Acetyl-CoA + CO2 + H+ + Ferredoxin (reduced form 4:2)  (cytosol)

11. Succinyldiaminopimelate transaminase (SDPTAi), EC 2.6.1.17
   L-Glutamate + N-Succinyl-2-L-amino-6-oxoheptanedioate => 2-Oxoglutarate + N-Succinyl-LL-2,6-diaminoheptanedioate  (cytosol)

12. Arsenate reductase (thioredoxin) (ASR2), EC 1.20.4.4
   Arsenate + Reduced thioredoxin => Arsenite + H2O + Oxidized thioredoxin  (cytosol)

13. Ferredoxin thioredoxin reductase (FTR), EC 1.8.7.2
   2 H+ + Oxidized thioredoxin + 2 Reduced ferredoxin => Reduced thioredoxin + 2 Oxidized ferredoxin  (cytosol)
   Genes: WP_011611223.1

Genes: WP_011612647.1, WP_011610073.1, WP_044137626.1, WP_011611223.1, WP_011610507.1, WP_011613417.1, WP_011613539.1, WP_011613653.1, WP_011610189.1